# Photosynthesis > photophosphorylation > chlororespiration > NADH dehydrogenase-like (NDH) complex > lumen subcomplex L > component PnsL4

Organism: Tarenaya hassleriana
Source: MapMan bin assignment (PLAZA 5.0)

Genes assigned to this bin (1):
- THA.LOC104824864

Identifier: 1.1.8.1.4.4
Parent bin: Photosynthesis > photophosphorylation > chlororespiration > NADH dehydrogenase-like (NDH) complex > lumen subcomplex L
